Reactions with no subsystem in unclassified Collinsella (metagenomic species pangenome msp_1436) (part 1 of 2)
Subsystem of Gut microbiome atlas model msp_1436, a genome-scale metabolic model of unclassified Collinsella (metagenomic species pangenome msp_1436). It holds 376 reactions.

1. Raffinose:raffinose alpha-D-galactosyltransferase (rxn00031), EC 2.4.1.166
   2 Melitose ⇌ Sucrose + 1F-alpha-D-Galactosylraffinose  (cytosol)

2. NADH:hydrogen-peroxide oxidoreductase (rxn00066), EC 1.11.1.1
   NADH + H2O2 + H+ → 2 H2O + NAD  (cytosol)

3. Triphosphate phosphohydrolase (rxn00106), EC 3.6.1.25, 3.6.1.1
   Phosphate + PPi → H2O + Triphosphate  (cytosol)

4. ATP:polyphosphate phosphotransferase (rxn00104), EC 2.7.4.1
   ADP + H+ + Triphosphate → ATP + PPi  (cytosol)

5. adenylate kinase (Inorganic triphosphate) (rxn10052), EC 2.7.4.3
   AMP + H+ + Triphosphate ⇌ ADP + PPi  (cytosol)

6. Adenosine 3',5'-bisphosphate 3'(2')-phosphohydrolase (rxn00137), EC 3.1.3.7
   H2O + Adenosine 3-5-bisphosphate → Phosphate + AMP + H+  (cytosol)

7. S-Adenosyl-L-homocysteine aminohydrolase (rxn00142), EC 3.5.4.28
   NH3 + S-Inosyl-L-homocysteine → H2O + S-Adenosyl-homocysteine + H+  (cytosol)

8. S-Adenosyl-L-methionine:uroporphyrin-III C-methyltransferase (rxn02776), EC 2.1.1.107
   2 S-Adenosyl-L-methionine + 2 H+ + Uroporphyrin III ⇌ 2 S-Adenosyl-homocysteine + Sirohydrochlorin  (cytosol)

9. S-adenosyl-L-methionine:cobalt-factor-II C20-methyltransferase (rxn04046), EC 2.1.1.151
   S-Adenosyl-L-methionine + Cobalt-precorrin 2 ⇌ S-Adenosyl-homocysteine + H+ + Cobalt-precorrin 3  (cytosol)

10. uroporphyrinogen methyltransferase (rxn09557), EC 2.1.1.107
   2 S-Adenosyl-L-methionine + UroporphyrinogenIII ⇌ 2 S-Adenosyl-homocysteine + 4 H+ + Sirohydrochlorin  (cytosol)

11. sirohydrochlorin ferrochelatase (rxn12221)
   Fe2+ + Sirohydrochlorin ⇌ 2 H+ + Siroheme  (cytosol)

12. Biomass_Bacteria
   54.613 H2O + 59.98 ATP + 0.001787 NAD + 4.5e-05 NADH + 0.000335 NADPH + 0.000112 NADP + 0.000168 CoA + 0.01128 NH3 + 0.000223 FAD + 0.000223 Pyridoxal phosphate + 0.000223 S-Adenosyl-L-methionine + 0.000279 Acetyl-CoA + 0.2557 L-Glutamate + 0.000223 Heme + 0.003008 Mn2+ + 0.5953 Glycine + 0.003008 Zn2+ + 0.4991 L-Alanine + 0.2091 GTP + 0.3334 L-Lysine + 0.2342 L-Aspartate + 0.000223 GSH + 0.00376 Sulfate + 0.2874 L-Arginine + 0.1298 CTP + 0.2557 L-Glutamine + 0.2097 L-Serine + 0.000223 TPP + 0.003008 Cu2+ + 0.1493 L-Methionine + 0.1401 UTP + 0.004512 Ca2+ + 0.05523 L-Tryptophan + 0.18 L-Phenylalanine + 0.134 L-Tyrosine + 3.1e-05 Malonyl-CoA + 9.8e-05 Succinyl-CoA + 0.08899 L-Cysteine + 0.000223 Tetrahydrofolate + 0.004512 Cl- + 0.4378 L-Leucine + 0.02481 dATP + 0.03327 Putrescine + 0.0921 L-Histidine + 0.000223 5-10-Methylenetetrahydrofolate + 0.2148 L-Proline + 0.2342 L-Asparagine + 0.003008 Co2+ + 0.4119 L-Valine + 0.2465 L-Threonine + 0.000223 10-Formyltetrahydrofolate + 0.000223 Chorismate + 0.000223 Riboflavin + 0.02561 dGTP + 0.007519 Mg + 0.006744 Spermidine + 0.2823 L-Isoleucine + 0.000223 5-Methyltetrahydrofolate + 0.02561 dCTP + 0.02481 TTP + 0.000223 Siroheme + 5.5e-05 Bactoprenyl diphosphate + 0.006767 Fe2+ + 0.006767 fe3 + 0.001345 two linked disacharide tripeptide murein units (uncrosslinked, middle of chain) + 0.000605 two disacharide linked murein units, tripeptide crosslinked tetrapeptide (A2pm->D-ala) (middle of chain) + 0.005381 two linked disacharide tetrapeptide murein units (uncrosslinked, middle of chain) + 0.005448 two disacharide linked murein units, tetrapeptide corsslinked tetrapeptide (A2pm->D-ala) (middle of chain) + 0.000673 three disacharide linked murein units (tetrapeptide crosslinked tetrapeptide (A2pm->D-ala) & tetrapeptide corsslinked tetrapeptide (A2pm->D-ala)) (middle of chain) → 59.81 ADP + 58.8062 Phosphate + 0.7498 PPi + 59.81 H+ + Biomass  (cytosol)

13. D-Mannitol-1-phosphate:NAD+ 5-oxidoreductase (rxn00546), EC 1.1.1.17
   NAD + D-mannitol-1-phosphate ⇌ NADH + H+ + D-fructose-6-phosphate  (cytosol)

14. Pyrophosphate:D-fructose-6-phosphate 1-phosphotransferase (rxn00551), EC 2.7.1.90
   PPi + D-fructose-6-phosphate → Phosphate + H+ + D-fructose-1,6-bisphosphate  (cytosol)

15. CTP:D-fructose-6-phosphate 1-phosphotransferase (rxn00554), EC 2.7.1.11
   CTP + D-fructose-6-phosphate → CDP + D-fructose-1,6-bisphosphate  (cytosol)

16. CTP:pyruvate O2-phosphotransferase (rxn00411), EC 2.7.1.40
   Phosphoenolpyruvate + CDP → Pyruvate + CTP  (cytosol)

17. Cystathionine L-homocysteine-lyase (deaminating) (rxn00950), EC 4.4.1.8
   H2O + Cystathionine ⇌ NH3 + Pyruvate + Homocysteine  (cytosol)

18. 2-Acetolactate pyruvate-lyase (carboxylating) (rxn02185), EC 2.2.1.6
   TPP + ALCTT ⇌ Pyruvate + 2-Hydroxyethyl-ThPP  (cytosol)

19. rxn05938, EC 1.2.7.1
   CoA + Pyruvate + Oxidizedferredoxin → CO2 + Acetyl-CoA + H+ + Reducedferredoxin  (cytosol)

20. Acetyl-CoA:kanamycin-B N6'-acetyltransferase (rxn01379), EC 2.3.1.82
   Acetyl-CoA + Bekanamycin → CoA + H+ + N6'-Acetylkanamycin-B  (cytosol)

21. Acetyl-CoA:histone acetyltransferase (rxn11984), EC 2.3.1.48
   Acetyl-CoA + Histone-L-lysine → CoA + Acetylhistone  (cytosol)

22. Enoyl-CoA hydratase/aldolase (rxn12676)
   H2O + 4-Coumaroyl-CoA ⇌ Acetyl-CoA + p-Hydroxybenzaldehyde  (cytosol)

23. 4-hydroxybenzoyl-CoA formation (rxn13207)
   H2O + NAD + CoA + 4-Coumaroyl-CoA ⇌ NADH + Acetyl-CoA + H+ + 4-hydroxybenoyl-CoA  (cytosol)

24. acetyl-CoA:phosphinothricin N-acetyltransferase (rxn14279), EC 2.3.1.183
   Acetyl-CoA + Phosphinothricin ⇌ CoA + N-Acetylphinothricin  (cytosol)

25. 4-hydroxybenzoate formation (rxn13208)
   H2O + 4-hydroxybenoyl-CoA ⇌ CoA + H+ + 4-Hydroxybenzoate  (cytosol)

26. 4-hydroxy-benzyl-alcohol dehydrogenase (rxn12239)
   NAD + 4-Hydroxy-benzylalcohol ⇌ NADH + H+ + p-Hydroxybenzaldehyde  (cytosol)

27. L-Glutamate:ferredoxin oxidoreductase (transaminating) (rxn05760), EC 1.4.7.1
   2 L-Glutamate + Oxidizedferredoxin ⇌ 2-Oxoglutarate + L-Glutamine + 2 H+ + Reducedferredoxin  (cytosol)

28. 4-Hydroxy-L-glutamate:2-oxoglutarate aminotransferase (rxn02339), EC 2.6.1.23, 2.6.1.1
   2-Oxoglutarate + 4-Hydroxy-L-glutamate ⇌ L-Glutamate + 4-Hydroxy-2-oxoglutarate  (cytosol)

29. 2-oxoglutarate synthase (rev) (rxn05939), EC 1.2.7.3
   CO2 + H+ + Succinyl-CoA + Reducedferredoxin ⇌ CoA + 2-Oxoglutarate + Oxidizedferredoxin  (cytosol)

30. rxn11732, EC 1.1.1.95
   NADH + 2-Oxoglutarate + H+ → NAD + 2-Hydroxyglutarate  (cytosol)

31. Ferredoxin:NADP+ oxidoreductase (rxn05937), EC 1.18.1.2
   NADP + H+ + Reducedferredoxin ⇌ NADPH + Oxidizedferredoxin  (cytosol)

32. 2-oxobutanoate:ferredoxin 2-oxidoreductase (CoA-propionylating) (rxn05940), EC 1.2.7.1, 1.2.7.2
   CoA + 2-Oxobutyrate + Oxidizedferredoxin ⇌ CO2 + H+ + Propionyl-CoA + Reducedferredoxin  (cytosol)

33. PDH2 (rxn10951), EC 1.2.7.1
   CoA + Pyruvate + FMN + H+ → CO2 + Acetyl-CoA + FMNH2  (cytosol)

34. TMDSf (rxn11007), EC 2.1.1.45
   5-10-Methylenetetrahydrofolate + dUMP + FMNH2 ⇌ FMN + Tetrahydrofolate + dTMP  (cytosol)

35. 5,6,7,8-Tetrahydrofolate:NAD+ oxidoreductase (rxn00685), EC 1.5.1.3
   NAD + Tetrahydrofolate → NADH + 3 H+ + Folate  (cytosol)

36. 5,6,7,8-Tetrahydrofolate:NADP+ oxidoreductase (rxn00687), EC 1.5.1.3
   NADP + Tetrahydrofolate → NADPH + 3 H+ + Folate  (cytosol)

37. Hypothetical enzyme (rxn13147)
   H2O + Pyruvate + Glyceraldehyde3-phosphate → Phosphate + CO2 + 1-Deoxy-D-xylulose  (cytosol)

38. thiazole synthesis from xylulose (rxn10816)
   L-Tyrosine + L-Cysteine + 1-Deoxy-D-xylulose → H2O + CO2 + NH3 + Pyruvate + 2 H+ + 4-Methyl-5--2-hydroxyethyl-thiazole + 4-Hydroxy-benzylalcohol  (cytosol)

39. rxn90004, EC 2.7.1.40
   Pyruvate + dCTP ⇌ Phosphoenolpyruvate + dCDP  (cytosol)

40. UTP:pyruvate O2-phosphotransferase (rxn00460), EC 2.7.1.40
   UDP + Phosphoenolpyruvate → Pyruvate + UTP  (cytosol)

41. rxn90005, EC 2.7.1.40
   Pyruvate + TTP ⇌ Phosphoenolpyruvate + dTDP  (cytosol)

42. ITP:pyruvate O2-phosphotransferase (rxn00517), EC 2.7.1.40
   Phosphoenolpyruvate + IDP → Pyruvate + ITP  (cytosol)

43. ITP:D-fructose-6-phosphate 1-phosphotransferase (rxn00557), EC 2.7.1.11
   ITP + D-fructose-6-phosphate → IDP + D-fructose-1,6-bisphosphate  (cytosol)

44. adentylate kinase (ITP) (rxn08067), EC 2.7.4.3
   AMP + ITP ⇌ ADP + IDP  (cytosol)

45. ITP:Sedoheptulose 7-phosphate 1-phosphotransferase (rxn01348), EC 2.7.1.11
   ITP + Sedoheptulose7-phosphate → IDP + Sedoheptulose 1,7-bisphosphate  (cytosol)

46. UTP:D-fructose-6-phosphate 1-phosphotransferase (rxn00556), EC 2.7.1.11
   UTP + D-fructose-6-phosphate → UDP + D-fructose-1,6-bisphosphate  (cytosol)

47. UTP:Sedoheptulose 7-phosphate 1-phosphotransferase (rxn01347), EC 2.7.1.11
   UTP + Sedoheptulose7-phosphate → UDP + Sedoheptulose 1,7-bisphosphate  (cytosol)

48. UDP-N-acetylglucosamine diphosphorylase (rxn09486), EC 2.7.7.23
   UTP + N-Acetyl-D-glucosamine1-phosphate ⇌ PPi + UDP-N-acetyl-D-galactosamine  (cytosol)

49. UDP-N-acetyl-D-galactosamine pyrophosphohydrolase (periplasm) (rxn09340), EC 3.6.1.45
   H2O + UDP-N-acetyl-D-galactosamine → UMP + N-Acetyl-D-galactosamine 1-phosphate  (cytosol)

50. UDPMurAc(oyl-L-Ala-D-gamma-Glu-L-Lys-D-Ala-D-Ala):undecaprenyl- (rxn03902), EC 2.7.8.13
   Undecaprenylphosphate + UDP-N-acetylmuramoyl-L-alanyl-D-glutamyl-L-lysyl-D-alanyl-D-alanine ⇌ UMP + N-acetylmuramoyl-L-alanyl-D-glutamyl-L-lysyl-D-alanyl-D-alanine-diphosphoundecaprenol  (cytosol)

51. UDP-N-acetylglucosamine-N-acetylmuramyl-(pentapeptide)pyrophosphoryl-undecaprenol N-acetylglucosamine transferase (rxn03405), EC 2.4.1.227
   UDP-N-acetylglucosamine + N-acetylmuramoyl-L-alanyl-D-glutamyl-L-lysyl-D-alanyl-D-alanine-diphosphoundecaprenol ⇌ UDP + Undecaprenyl-diphospho-N-acetylmuramoyl-(N-acetylglucosamine)-L-alanyl-D-glutamyl-L-lysyl-D-alanyl-D-alanine  (cytosol)

52. Undecaprenyl-diphospho-N-acetylmuramoyl-(N-acetylglucosamine)- (rxn03406), EC 6.3.1.2
   ATP + NH3 + Undecaprenyl-diphospho-N-acetylmuramoyl-(N-acetylglucosamine)-L-alanyl-D-glutamyl-L-lysyl-D-alanyl-D-alanine → ADP + Phosphate + H+ + Undecaprenyl-diphospho-N-acetylmuramoyl-(N-acetylglucosamine)-L-alanyl-D-glutaminyl-L-lysyl-D-alanyl-D-alanine  (cytosol)

53. (S)-2-Aceto-2-hydroxybutanoate pyruvate-lyase (carboxylating) (rxn03194), EC 2.2.1.6
   2-Oxobutyrate + 2-Hydroxyethyl-ThPP → TPP + 2-Aceto-2-hydroxybutanoate  (cytosol)

54. D-xylulose-5-phosphate:thiamin diphosphate (rxn04676), EC 2.2.1.1, 2.2.1.3
   TPP + D-Xylulose5-phosphate ⇌ Glyceraldehyde3-phosphate + 2-(1,2-Dihydroxyethyl)-TPP  (cytosol)

55. D-Sedoheptulose-7-phosphate:thiamin diphosphate (rxn04678), EC 2.2.1.1
   TPP + Sedoheptulose7-phosphate ⇌ ribose-5-phosphate + 2-(1,2-Dihydroxyethyl)-TPP  (cytosol)

56. CTP:Sedoheptulose 7-phosphate 1-phosphotransferase (rxn01346), EC 2.7.1.11
   CTP + Sedoheptulose7-phosphate → CDP + Sedoheptulose 1,7-bisphosphate  (cytosol)

57. CDP-diacylglycerol synthetase (n-C12:0) (rxn08306), EC 2.7.7.41
   CTP + 1,2-didodecanoyl-sn-glycerol 3-phosphate ⇌ PPi + CDP-1,2-didodecanoylglycerol  (cytosol)

58. Phosphatidylglycerol synthase (n-C12:0) (rxn09108), EC 2.7.8.5
   Glycerol-3-phosphate + CDP-1,2-didodecanoylglycerol ⇌ CMP + Phosphatidylglycerophosphate didodecanoyl  (cytosol)

59. CDP-diacylglycerol synthetase (n-C14:0) (rxn08307), EC 2.7.7.41
   CTP + 1,2-ditetradecanoyl-sn-glycerol 3-phosphate ⇌ PPi + CDP-1,2-ditetradecanoylglycerol  (cytosol)

60. Phosphatidylglycerol synthase (n-C14:0) (rxn09109), EC 2.7.8.5
   Glycerol-3-phosphate + CDP-1,2-ditetradecanoylglycerol ⇌ CMP + Phosphatidylglycerophosphate ditetradecanoyl  (cytosol)

61. CDP-diacylglycerol synthetase (n-C14:1) (rxn08308), EC 2.7.7.41
   CTP + 1,2-ditetradec-7-enoyl-sn-glycerol 3-phosphate ⇌ PPi + CDP-1,2-ditetradec-7-enoylglycerol  (cytosol)

62. Phosphatidylglycerol synthase (n-C14:1) (rxn09110), EC 2.7.8.5
   Glycerol-3-phosphate + CDP-1,2-ditetradec-7-enoylglycerol ⇌ CMP + Phosphatidylglycerophosphate ditetradec-7-enoyl  (cytosol)

63. CDP-diacylglycerol synthetase (n-C16:0) (rxn08309), EC 2.7.7.41
   CTP + 1,2-dihexadecanoyl-sn-glycerol 3-phosphate ⇌ PPi + CDP-1,2-dihexadecanoylglycerol  (cytosol)

64. Phosphatidylglycerol synthase (n-C16:0) (rxn09111), EC 2.7.8.5
   Glycerol-3-phosphate + CDP-1,2-dihexadecanoylglycerol → CMP + Phosphatidylglycerophosphate dihexadecanoyl  (cytosol)

65. CDP-diacylglycerol synthetase (n-C16:1) (rxn08310), EC 2.7.7.41
   CTP + 1,2-dihexadec-9-enoyl-sn-glycerol 3-phosphate ⇌ PPi + CDP-1,2-dihexadec-9-enoylglycerol  (cytosol)

66. Phosphatidylglycerol synthase (n-C16:1) (rxn09112), EC 2.7.8.5
   Glycerol-3-phosphate + CDP-1,2-dihexadec-9-enoylglycerol ⇌ CMP + Phosphatidylglycerophosphate dihexadec-9-enoyl  (cytosol)

67. CDP-diacylglycerol synthetase (n-C18:0) (rxn08311), EC 2.7.7.41
   CTP + 1,2-dioctadecanoyl-sn-glycerol 3-phosphate ⇌ PPi + CDP-1,2-dioctadecanoylglycerol  (cytosol)

68. Phosphatidylglycerol synthase (n-C18:0) (rxn09113), EC 2.7.8.5
   Glycerol-3-phosphate + CDP-1,2-dioctadecanoylglycerol ⇌ CMP + Phosphatidylglycerophosphate dioctadecanoyl  (cytosol)

69. CDP-diacylglycerol synthetase (n-C18:1) (rxn08312), EC 2.7.7.41
   CTP + 1,2-dioctadec-11-enoyl-sn-glycerol 3-phosphate ⇌ PPi + CDP-1,2-dioctadec-11-enoylglycerol  (cytosol)

70. Phosphatidylglycerol synthase (n-C18:1) (rxn09114), EC 2.7.8.5
   Glycerol-3-phosphate + CDP-1,2-dioctadec-11-enoylglycerol ⇌ CMP + Phosphatidylglycerophosphate dioctadec-11-enoyl  (cytosol)

71. ribonucleoside-triphosphate reductase (CTP) (flavodoxin) (rxn09237)
   CTP + flavodoxin (reduced) ⇌ H2O + dCTP + flavodoxin (oxidized)  (cytosol)

72. flavodoxin reductase (NADPH) (rxn08519), EC 1.18.1.2
   NADPH + H+ + flavodoxin (oxidized) ⇌ NADP + flavodoxin (reduced)  (cytosol)

73. ribonucleoside-triphosphate reductase (ATP) (flavodoxin) (rxn09235)
   ATP + flavodoxin (reduced) ⇌ H2O + dATP + flavodoxin (oxidized)  (cytosol)

74. rxn90003, EC 2.7.2.3
   H+ + dATP + 3-Phosphoglycerate ⇌ dADP + 1,3-Bisphospho-D-glycerate  (cytosol)

75. 3-Phospho-D-glyceroyl phosphate phosphohydrolase (rxn01103), EC 3.6.1.7
   H2O + 1,3-Bisphospho-D-glycerate → Phosphate + 2 H+ + 3-Phosphoglycerate  (cytosol)

76. rxn90002, EC 2.7.2.3
   H+ + 3-Phosphoglycerate + dGTP ⇌ 1,3-Bisphospho-D-glycerate + dGDP  (cytosol)

77. phosphopantothenate-cysteine ligase (rxn10003), EC 6.3.2.5
   CTP + L-Cysteine + 4-phosphopantothenate → Phosphate + H+ + CDP + (R)-4'-Phosphopantothenoyl-L-cysteine  (cytosol)

78. isoheptadecanoyl-phosphatidate cytidylyltransferase (rxn10220), EC 2.7.7.41
   CTP + 1,2-diisoheptadecanoyl-sn-glycerol 3-phosphate ⇌ PPi + CDP-1,2-diisoheptadecanoylglycerol  (cytosol)

79. isoheptadecanoyl-CDPdiacylglycerol:sn-glycerol-3-phosphate 3-phosphatidyltransferase (rxn10259), EC 2.7.8.5
   Glycerol-3-phosphate + CDP-1,2-diisoheptadecanoylglycerol → CMP + Diisoheptadecanoylphosphatidylglycerophosphate  (cytosol)

80. anteisoheptadecanoyl-phosphatidate cytidylyltransferase (rxn10221), EC 2.7.7.41
   CTP + 1,2-dianteisoheptadecanoyl-sn-glycerol 3-phosphate ⇌ PPi + CDP-1,2-dianteisoheptadecanoylglycerol  (cytosol)

81. anteisoheptadecanoyl-CDPdiacylglycerol:sn-glycerol-3-phosphate 3-phosphatidyltransferase (rxn10260), EC 2.7.8.5
   Glycerol-3-phosphate + CDP-1,2-dianteisoheptadecanoylglycerol → CMP + Dianteisoheptadecanoylphosphatidylglycerophosphate  (cytosol)

82. isotetradecanoyl-phosphatidate cytidylyltransferase (rxn10222), EC 2.7.7.41
   CTP + 1,2-diisotetradecanoyl-sn-glycerol 3-phosphate ⇌ PPi + CDP-1,2-diisotetradecanoylglycerol  (cytosol)

83. isotetradecanoyl-CDPdiacylglycerol:sn-glycerol-3-phosphate 3-phosphatidyltransferase (rxn10261), EC 2.7.8.5
   Glycerol-3-phosphate + CDP-1,2-diisotetradecanoylglycerol → CMP + Diisotetradecanoylphosphatidylglycerophosphate  (cytosol)

84. isopentadecanoyl-phosphatidate cytidylyltransferase (rxn10223), EC 2.7.7.41
   CTP + 1,2-diisopentadecanoyl-sn-glycerol 3-phosphate ⇌ PPi + CDP-1,2-diisopentadecanoylglycerol  (cytosol)

85. isopentadecanoyl-CDPdiacylglycerol:sn-glycerol-3-phosphate 3-phosphatidyltransferase (rxn10262), EC 2.7.8.5
   Glycerol-3-phosphate + CDP-1,2-diisopentadecanoylglycerol → CMP + Diisopentadecanoylphosphatidylglycerophosphate  (cytosol)

86. anteisopentadecanoyl-phosphatidate cytidylyltransferase (rxn10224), EC 2.7.7.41
   CTP + 1,2-dianteisopentadecanoyl-sn-glycerol 3-phosphate ⇌ PPi + CDP-1,2-dianteisopentadecanoylglycerol  (cytosol)

87. anteisopentadecanoyl-CDPdiacylglycerol:sn-glycerol-3-phosphate 3-phosphatidyltransferase (rxn10263), EC 2.7.8.5
   Glycerol-3-phosphate + CDP-1,2-dianteisopentadecanoylglycerol → CMP + Dianteisopentadecanoylphosphatidylglycerophosphate  (cytosol)

88. isohexadecanoyl-phosphatidate cytidylyltransferase (rxn10225), EC 2.7.7.41
   CTP + 1,2-diisohexadecanoyl-sn-glycerol 3-phosphate ⇌ PPi + CDP-1,2-diisohexadecanoylglycerol  (cytosol)

89. isohexadecanoyl-CDPdiacylglycerol:sn-glycerol-3-phosphate 3-phosphatidyltransferase (rxn10264), EC 2.7.8.5
   Glycerol-3-phosphate + CDP-1,2-diisohexadecanoylglycerol → CMP + Diisohexadecanoylphosphatidylglycerophosphate  (cytosol)

90. D-Glucose-6-phosphate ketol-isomerase (rxn00558), EC 5.3.1.9
   D-glucose-6-phosphate ⇌ D-fructose-6-phosphate  (cytosol)

91. D-Mannose-6-phosphate ketol-isomerase (rxn00559), EC 5.3.1.8
   D-mannose-6-phosphate ⇌ D-fructose-6-phosphate  (cytosol)

92. trans-1,2-dihydrobenzene-1,2-diol:NADP+ oxidoreductase (rxn00585), EC 1.3.1.20
   NADP + trans-1,2-Dihydrobenzene-1,2-diol → NADPH + H+ + Catechol  (cytosol)

93. 6-Phospho-beta-D-glucosyl-(1,4)-D-gluxose glucohydrolase (rxn00608), EC 3.2.1.86
   H2O + cellobiose 6-phoshate → D-Glucose + D-glucose-6-phosphate  (cytosol)

94. xylose isomerase (rxn00223), EC 5.3.1.5
   D-Glucose ⇌ D-Fructose  (cytosol)

95. ATP:D-fructose 6-phosphotransferase (rxn00547), EC 2.7.1.1, 2.7.1.4
   ATP + D-Fructose → ADP + D-fructose-6-phosphate  (cytosol)

96. Amylomaltase (maltohexaose) (rxn08129), EC 2.4.1.25
   Maltose + Maltohexaose ⇌ D-Glucose + Maltoheptaose  (cytosol)

97. Glucokinase (rxn09502), EC 2.7.1.2
   ATP + D-Glucose → ADP + beta-D-Glucose 6-phosphate  (cytosol)

98. beta-glucosidase (methyl-alpha-D-glucoside) (rxn09978), EC 3.2.1.21
   H2O + alpha-Methyl-D-glucoside ⇌ D-Glucose + Methanol  (cytosol)

99. beta-glucosidase (rxn09979), EC 3.2.1.21
   H2O + beta-Methylglucoside ⇌ D-Glucose + Methanol  (cytosol)

100. Protein-L-glutamate-O4-methyl-ester acylhydrolase (rxn06196), EC 3.1.1.61
   H2O + Protein glutamate methyl ester ⇌ H+ + Methanol + Protein glutamate  (cytosol)

101. S-Adenosyl-L-methionine:protein-L-glutamate O-methyltransferase (rxn06195), EC 2.1.1.80
   S-Adenosyl-L-methionine + Protein glutamate → S-Adenosyl-homocysteine + Protein glutamate methyl ester  (cytosol)

102. Glycerone phosphate phosphohydrolase (alkaline optimum) (rxn00743), EC 3.1.3.1
   H2O + Glycerone-phosphate → Phosphate + H+ + Glycerone  (cytosol)

103. Dethiobiotin:sulfur sulfurtransferase (rxn00796), EC 2.8.1.6
   2 S + Dethiobiotin → BIOT + H2S  (cytosol)

104. Biotin:apo-[acetyl-CoA:carbondioxide ligase (ADP-forming)] ligase (rxn06726), EC 6.3.4.15
   ATP + H+ + BIOT + Apo-[acetyl-CoA carboxylase] → PPi + AMP + Holo-[acetyl-CoA carboxylase]  (cytosol)

105. 5-Methyltetrahyfrofolate:(acceptor) oxidoreductase (rxn00909), EC 1.5.1.20, 1.7.99.5
   5-10-Methylenetetrahydrofolate + FADH2 ⇌ FAD + 5-Methyltetrahydrofolate  (cytosol)

106. S-(5-deoxy-D-ribos-5-yl)-L-homocysteine homocysteine-lyase (rxn00955), EC 4.4.1.21
   H2O + S-Ribosylhomocysteine → D-Ribose + Homocysteine  (cytosol)

107. citrate hydro-lyase (rxn00973), EC 4.2.1.3
   Citrate ⇌ Isocitrate  (cytosol)

108. N-Acylsphingosine amidohydrolase (rxn01085), EC 3.5.1.23
   H2O + Ceramide → Carboxylic acid + Sphingoid  (cytosol)

109. Lactose 6-phosphate galactohydrolase (rxn01228), EC 3.2.1.23
   H2O + Lactose-6-phosphate → Phosphate + H+ + LACT  (cytosol)

110. Lactose galactohydrolase (rxn00816), EC 3.2.1.108, 3.2.1.23
   H2O + LACT → D-Glucose + Galactose  (cytosol)

111. aldose-1-epimerase (rxn08582), EC 5.1.3.3
   beta D-Galactose ⇌ Galactose  (cytosol)

112. 3-Hydroxy-2-methylpropanoate:NAD+ oxidoreductase (rxn01480), EC 1.1.1.31, 1.1.1.35
   NADH + H+ + 3-Oxo-2-methylpropanoate → NAD + 3-Hydroxyisobutyrate  (cytosol)

113. Pyrimidine-5'-nucleotide phosphoribo(deoxyribo)hydrolase (rxn01562), EC 3.2.2.10
   H2O + Pyrimidine 5'-nucleotide → 3 H+ + ribose-5-phosphate + Pyrimidine  (cytosol)

114. Purine nucleoside:orthophosphate ribosyltransferase (rxn01684), EC 2.4.2.1
   Phosphate + H+ + Nebularine ⇌ Purine + Ribose 1-phosphate  (cytosol)

115. O-Succinyl-L-homoserine succinate-lyase (adding cysteine) (rxn01816), EC 2.5.1.48, 4.2.99.9
   Succinate + Cystathionine ⇌ L-Cysteine + O-Succinyl-L-homoserine  (cytosol)

116. 2-Acyl-sn-glycero-3-phosphocholine acylhydrolase (rxn01982), EC 3.1.1.5
   H2O + 3-Lysolecithin → Carboxylic acid + H+ + Glycerophosphocholine  (cytosol)

117. D-O-Phosphoserine phosphohydrolase (rxn02046), EC 3.1.3.3
   H2O + D-O-Phosphoserine → Phosphate + H+ + D-Serine  (cytosol)

118. dTDPglucose 4-epimerase (rxn02138), EC 5.1.3.2
   dTDPglucose ⇌ dTDP-galactose  (cytosol)

119. Galactosylglycerol galactohydrolase (rxn02581), EC 3.2.1.23
   H2O + Galactosylglycerol → Glycerol + Galactose  (cytosol)

120. (S,S)-Butane-2,3-diol:NAD+ oxidoreductase (rxn02632), EC 1.1.1.76
   NAD + (S,S)-2,3-Butanediol ⇌ NADH + H+ + (S)-Acetoin  (cytosol)

121. L-Glutaminyl-peptide gamma-gluramyltransferase (cyclizing) (rxn02849), EC 2.3.2.5
   H+ + L-Glutaminyl-peptide → NH3 + 5-Oxoprolyl-peptide  (cytosol)

122. N-Acetylmuramoyl-Ala amidohydrolase (rxn02875), EC 3.5.1.28
   H2O + N-Acetylmuramoyl-Ala ⇌ L-Alanine + N-Acetyl-D-muramoate  (cytosol)

123. N-Acetylmuramoyl-Ala amidohydrolase (rxn14346), EC 3.5.1.28
   H2O + N-Acetylmuramoyl-Ala ⇌ L-Alanine + N-Acetylmuramate  (cytosol)

124. Trihexosylceramide N-acetylhexosaminohydrolase (rxn02922), EC 3.2.1.52
   H2O + Globoside → N-Acetyl-D-chondrosamine + Trihexosylceramide  (cytosol)

125. 3-Phospho-D-erythronate hydro-lyase (rxn02936), EC 4.2.1.11
   3-Phospho-D-erythronate ⇌ H2O + Phosphoenol-4-deoxy-3-tetrulosonate  (cytosol)

126. (S)-4-Amino-5-oxopentanoate:NADP+ 5-oxidoreductase (rxn02990), EC 1.2.1.41
   NADP + Phosphate + L-Glutamate1-semialdehyde ⇌ NADPH + L-Glutamyl 1-phosphate  (cytosol)

127. 1-(1-Alkenyl)-sn-glycero-3-phosphocholine acylhydrolase (rxn03102), EC 3.1.1.5
   H2O + 1-Alkenylglycerophosphocholine → H+ + Glycerophosphocholine + Alkenate  (cytosol)

128. rxn03282, EC 1.1.1.1
   NAD + 5beta-Cholestane-3alpha,7alpha,26-triol ⇌ NADH + H+ + 3alpha,7alpha-Dihydroxy-5beta-cholestan-26-al  (cytosol)

129. Se-Adenosylselenohomocysteine hydrolase (rxn03378), EC 3.3.1.1
   H2O + Se-Adenosylselenohomocysteine ⇌ Adenosine + Selenohomocysteine  (cytosol)

130. Undecaprenyl-diphospho-N-acetylmuramoyl-(N-acetylglucosamine)- (rxn03409), EC 6.3.1.2
   ATP + NH3 + Undecaprenyl-diphospho-N-acetylmuramoyl--N-acetylglucosamine-L-ala-D-glu-meso-2-6-diaminopimeloyl-D-ala-D-ala → ADP + Phosphate + H+ + Undecaprenyl-diphospho-N-acetylmuramoyl-(N-acetylglucosamine)-L-alanyl-D-glutaminyl-meso-2,6-diaminopimeloyl-D-alanyl-D-alanine  (cytosol)

131. Gal-beta1->3GalNAc-beta1->4Gal-beta1->4Glc-beta1->1'Cer (rxn03462), EC 3.2.1.23
   H2O + GA1 → Galactose + GA2  (cytosol)

132. beta-D-Galactosyl-1,4-beta-D-glucosylceramide (rxn02495), EC 3.2.1.52
   H2O + GA2 → N-Acetyl-D-chondrosamine + LacCer  (cytosol)

133. rxn03548, EC 1.1.1.1
   trans-3-Chloro-2-propene-1-ol → 2 H+ + 3-Chloroallyl aldehyde  (cytosol)

134. rxn03549, EC 1.1.1.1
   cis-3-Chloro-2-propene-1-ol → 2 H+ + 3-Chloroallyl aldehyde  (cytosol)

135. beta-D-Galactopyranosyl-(13)-N-acetyl-D-hexosamine:phosphate (rxn03634), EC 2.4.1.211
   Phosphate + H+ + Lacto-N-biose ⇌ N-Acetyl-D-glucosamine + D-Galactose 1-phosphate  (cytosol)

136. rxn04866, EC 1.1.1.271
   NADPH + H+ + GDP-4-keto-6-L-deoxygalactose → NADP + GDP-L-fucose  (cytosol)

137. di-trans,poly-cis-decaprenyl-diphosphate:isopentenyl-diphosphate (rxn05030), EC 2.5.1.31
   Isopentenyldiphosphate + all trans Decaprenyl diphosphate → PPi + Bactoprenyl diphosphate  (cytosol)

138. murein polymerizing transglycosylase 2 (three linked units) (rxn08958)
   Undecaprenyl-diphospho-N-acetylmuramoyl--N-acetylglucosamine-L-ala-D-glu-meso-2-6-diaminopimeloyl-D-ala-D-ala + two linked disacharide pentapeptide murein units (uncrosslinked, middle of chain) ⇌ Bactoprenyl diphosphate + three linked disacharide pentapeptide murein units (uncrosslinked, middle of chain)  (cytosol)

139. murein crosslinking transpeptidase 1A:(A2pm->D-ala) (periplasm) (rxn08889)
   three linked disacharide pentapeptide murein units (uncrosslinked, middle of chain) ⇌ 2 D-Alanine + three disacharide linked murein units (pentapeptide crosslinked tetrapeptide (A2pm->D-ala) tetrapeptide corsslinked tetrapeptide (A2pm->D-ala)) (middle of chain)  (cytosol)

140. murein D,D-carboxypeptidase (murein5px4p) (periplasm) (rxn08890), EC 3.4.16.4
   H2O + two disacharide linked murein units, pentapeptide crosslinked tetrapeptide (A2pm->D-ala) (middle of chain) ⇌ D-Alanine + two disacharide linked murein units, tetrapeptide corsslinked tetrapeptide (A2pm->D-ala) (middle of chain)  (cytosol)

141. murein D,D-carboxypeptidase (murein5px4px4p) (periplasm) (rxn08891), EC 3.4.16.4
   H2O + three disacharide linked murein units (pentapeptide crosslinked tetrapeptide (A2pm->D-ala) tetrapeptide corsslinked tetrapeptide (A2pm->D-ala)) (middle of chain) ⇌ D-Alanine + three disacharide linked murein units (tetrapeptide crosslinked tetrapeptide (A2pm->D-ala) & tetrapeptide corsslinked tetrapeptide (A2pm->D-ala)) (middle of chain)  (cytosol)

142. murein D,D-carboxypeptidase (murein5p5p) (periplasm) (rxn08892), EC 3.4.16.4
   H2O + two linked disacharide pentapeptide murein units (uncrosslinked, middle of chain) ⇌ D-Alanine + two linked disacharide pentapeptide and tetrapeptide murein units (uncrosslinked, middle of chain)  (cytosol)

143. murein D,D-carboxypeptidase (murein5p4p) (periplasm) (rxn08893), EC 3.4.16.4
   H2O + two linked disacharide pentapeptide and tetrapeptide murein units (uncrosslinked, middle of chain) ⇌ D-Alanine + two linked disacharide tetrapeptide murein units (uncrosslinked, middle of chain)  (cytosol)

144. murein D,D-carboxypeptidase (murein5p3p) (periplasm) (rxn08894), EC 3.4.16.4
   H2O + two linked disacharide pentapeptide and tripeptide murein units (uncrosslinked, middle of chain) ⇌ D-Alanine + two linked disacharide tetrapeptide and tripeptide murein units (uncrosslinked, middle of chain)  (cytosol)

145. murein L,D-carboxypeptidase (murein4p3p) (periplasm) (rxn08929), EC 3.4.17.13
   H2O + two linked disacharide tetrapeptide and tripeptide murein units (uncrosslinked, middle of chain) ⇌ D-Alanine + two linked disacharide tripeptide murein units (uncrosslinked, middle of chain)  (cytosol)

146. D-alanine-poly(phosphoribitol) ligase (rxn10191), EC 6.1.1.13
   45 ATP + 45 D-Alanine + Prenol-45n teichoic acid → 45 PPi + 45 AMP + Prenol-45n teichoic acid-alanine substituted  (cytosol)

147. murein D,D-endopeptidase (murein5px4p) (periplasm) (rxn08897)
   H2O + two disacharide linked murein units, pentapeptide crosslinked tetrapeptide (A2pm->D-ala) (middle of chain) ⇌ two linked disacharide pentapeptide and tetrapeptide murein units (uncrosslinked, middle of chain)  (cytosol)

148. 5'-ribonucleotide phosphohydrolase (rxn05050), EC 3.1.3.5
   H2O + 5'-Ribonucleotide → Phosphate + H+ + Ribonucleoside  (cytosol)

149. FACOAL140(ISO) (rxn05247), EC 6.2.1.3
   ATP + CoA + H+ + fa1 → PPi + AMP + fa1coa  (cytosol)

150. G3POA_BS (rxn05269), EC 2.3.1.15
   Glycerol-3-phosphate + 0.1 Palmitoyl-CoA + 0.03 strcoa + 0.03 Myristoyl-CoA + 0.07 fa11coa + 0.17 fa12coa + 0.01 fa1coa + 0.2 fa3coa + 0.34 fa4coa + 0.05 fa6coa ⇌ CoA + 0.01 1ag3p_BS  (cytosol)

151. glycerol-3-phosphate O-acyltransferase (rxn10410), EC 2.3.1.15
   Glycerol-3-phosphate + 0.1 Palmitoyl-CoA + 0.03 strcoa + 0.03 Myristoyl-CoA + 0.07 Iso-C17:0 CoA + 0.17 Anteiso-C17:0 CoA + 0.01 Iso-C14:0 CoA + 0.2 Iso-C15:0 CoA + 0.34 Anteiso-C15:0 CoA + 0.05 Iso-C16:0 CoA ⇌ CoA + 0.01 1ag3p_BS  (cytosol)

152. isotetradecanoyl-glycerol-3-phosphate O-acyltransferase (rxn10207), EC 2.3.1.15
   Glycerol-3-phosphate + fa1coa → CoA + 1-isotetradecanoyl-sn-glycerol 3-phosphate  (cytosol)

153. isotetradecanoyl-1-acylglycerol-3-phosphate O-acyltransferase (rxn10216), EC 2.3.1.51
   fa1coa + 1-isotetradecanoyl-sn-glycerol 3-phosphate → CoA + 1,2-diisotetradecanoyl-sn-glycerol 3-phosphate  (cytosol)

154. FACOAL150(anteiso) (rxn05248), EC 6.2.1.3
   ATP + CoA + H+ + fa4 → PPi + AMP + fa4coa  (cytosol)

155. anteisopentadecanoyl-glycerol-3-phosphate O-acyltransferase (rxn10209), EC 2.3.1.15
   Glycerol-3-phosphate + fa4coa → CoA + 1-anteisopentadecanoyl-sn-glycerol 3-phosphate  (cytosol)

156. anteisopentadecanoyl-1-acylglycerol-3-phosphate O-acyltransferase (rxn10218), EC 2.3.1.51
   fa4coa + 1-anteisopentadecanoyl-sn-glycerol 3-phosphate → CoA + 1,2-dianteisopentadecanoyl-sn-glycerol 3-phosphate  (cytosol)

157. FACOAL150(ISO) (rxn05249), EC 6.2.1.3
   ATP + CoA + H+ + fa3 → PPi + AMP + fa3coa  (cytosol)

158. isopentadecanoyl-glycerol-3-phosphate O-acyltransferase (rxn10208), EC 2.3.1.15
   Glycerol-3-phosphate + fa3coa → CoA + 1-isopentadecanoyl-sn-glycerol 3-phosphate  (cytosol)

159. isopentadecanoyl-1-acylglycerol-3-phosphate O-acyltransferase (rxn10217), EC 2.3.1.51
   fa3coa + 1-isopentadecanoyl-sn-glycerol 3-phosphate → CoA + 1,2-diisopentadecanoyl-sn-glycerol 3-phosphate  (cytosol)

160. FACOAL160(ISO) (rxn05250), EC 6.2.1.3
   ATP + CoA + H+ + fa6 → PPi + AMP + fa6coa  (cytosol)

161. isohexadecanoyl-glycerol-3-phosphate O-acyltransferase (rxn10210), EC 2.3.1.15
   Glycerol-3-phosphate + fa6coa → CoA + 1-isohexadecanoyl-sn-glycerol 3-phosphate  (cytosol)

162. isohexadecanoyl-1-acylglycerol-3-phosphate O-acyltransferase (rxn10219), EC 2.3.1.51
   fa6coa + 1-isohexadecanoyl-sn-glycerol 3-phosphate → CoA + 1,2-diisohexadecanoyl-sn-glycerol 3-phosphate  (cytosol)

163. FACOAL170(anteiso) (rxn05251), EC 6.2.1.3
   ATP + CoA + H+ + fa12 → PPi + AMP + fa12coa  (cytosol)

164. anteisoheptadecanoyl-glycerol-3-phosphate O-acyltransferase (rxn10206), EC 2.3.1.15
   Glycerol-3-phosphate + fa12coa → CoA + 1-anteisoheptadecanoyl-sn-glycerol 3-phosphate  (cytosol)

165. anteisoheptadecanoyl-1-acylglycerol-3-phosphate O-acyltransferase (rxn10215), EC 2.3.1.51
   fa12coa + 1-anteisoheptadecanoyl-sn-glycerol 3-phosphate → CoA + 1,2-dianteisoheptadecanoyl-sn-glycerol 3-phosphate  (cytosol)

166. FACOAL170(ISO) (rxn05252), EC 6.2.1.3
   ATP + CoA + H+ + fa11 → PPi + AMP + fa11coa  (cytosol)

167. isoheptadecanoyl-glycerol-3-phosphate O-acyltransferase (rxn10205), EC 2.3.1.15
   Glycerol-3-phosphate + fa11coa → CoA + 1-isoheptadecanoyl-sn-glycerol 3-phosphate  (cytosol)

168. isoheptadecanoyl-1-acylglycerol-3-phosphate O-acyltransferase (rxn10214), EC 2.3.1.51
   fa11coa + 1-isoheptadecanoyl-sn-glycerol 3-phosphate → CoA + 1,2-diisoheptadecanoyl-sn-glycerol 3-phosphate  (cytosol)

169. tetradecanoyl-ACP:[acyl-carrier-protein] transferase (rxn05457), EC 2.3.1.1
   CoA + Myristoyl-ACP ⇌ Myristoyl-CoA + ACP  (cytosol)

170. myristoyl-glycerol-3-phosphate O-acyltransferase (rxn10203), EC 2.3.1.15
   Glycerol-3-phosphate + Myristoyl-CoA → CoA + 1-tetradecanoyl-sn-glycerol 3-phosphate  (cytosol)

171. 1-tetradecanoyl-sn-glycerol 3-phosphate O-acyltransferase (n-C14:0) (rxn08084), EC 2.3.1.51
   Myristoyl-ACP + 1-tetradecanoyl-sn-glycerol 3-phosphate → ACP + 1,2-ditetradecanoyl-sn-glycerol 3-phosphate  (cytosol)

172. 1-tetradec-7-enoyl-sn-glycerol 3-phosphate O-acyltransferase (n-C14:1) (rxn08085), EC 2.3.1.51
   Tetradecenoyl-ACP + 1-tetradec-7-enoyl-sn-glycerol 3-phosphate ⇌ ACP + 1,2-ditetradec-7-enoyl-sn-glycerol 3-phosphate  (cytosol)

173. 1-octadec-7-enoyl-sn-glycerol 3-phosphate O-acyltransferase (n-C18:1) (rxn08089), EC 2.3.1.51
   Octadecenoyl-ACP + 1-octadec-11-enoyl-sn-glycerol 3-phosphate ⇌ ACP + 1,2-dioctadec-11-enoyl-sn-glycerol 3-phosphate  (cytosol)

174. glycerol-3-phosphate acyltransferase (C14:1) (rxn08548), EC 2.3.1.15
   Glycerol-3-phosphate + Tetradecenoyl-ACP ⇌ ACP + 1-tetradec-7-enoyl-sn-glycerol 3-phosphate  (cytosol)

175. glycerol-3-phosphate acyltransferase (C18:1) (rxn08552), EC 2.3.1.15
   Glycerol-3-phosphate + Octadecenoyl-ACP ⇌ ACP + 1-octadec-11-enoyl-sn-glycerol 3-phosphate  (cytosol)

176. Lysophospholipase L1 (2-acylglycerophosphotidate, n-C18:1) (periplasm) (rxn08802), EC 3.1.1.5
   H2O + 1-octadec-11-enoyl-sn-glycerol 3-phosphate → H+ + Glycerol-3-phosphate + octadecenoate  (cytosol)

177. glycerol-3-phosphate acyltransferase (C12:0) (rxn08546), EC 2.3.1.15
   Glycerol-3-phosphate + Dodecanoyl-ACP → ACP + 1-dodecanoyl-sn-glycerol 3-phosphate  (cytosol)

178. 1-tetradecanoyl-sn-glycerol 3-phosphate O-acyltransferase (n-C12:0) (rxn08083), EC 2.3.1.51
   Dodecanoyl-ACP + 1-dodecanoyl-sn-glycerol 3-phosphate → ACP + 1,2-didodecanoyl-sn-glycerol 3-phosphate  (cytosol)

179. Lysophospholipase L1 (2-acylglycerophosphotidate, n-C12:0) (periplasm) (rxn08796), EC 3.1.1.5
   H2O + 1-dodecanoyl-sn-glycerol 3-phosphate → H+ + Glycerol-3-phosphate + ddca  (cytosol)

180. glycerol-3-phosphate acyltransferase (C14:0) (rxn08547), EC 2.3.1.15
   Glycerol-3-phosphate + Myristoyl-ACP → ACP + 1-tetradecanoyl-sn-glycerol 3-phosphate  (cytosol)

181. Lysophospholipase L1 (2-acylglycerophosphotidate, n-C14:0) (periplasm) (rxn08797), EC 3.1.1.5
   H2O + 1-tetradecanoyl-sn-glycerol 3-phosphate → H+ + Glycerol-3-phosphate + Myristic acid  (cytosol)

182. glycerol-3-phosphate acyltransferase (C16:0) (rxn08549), EC 2.3.1.15
   Glycerol-3-phosphate + Palmitoyl-ACP → ACP + 1-hexadecanoyl-sn-glycerol 3-phosphate  (cytosol)

183. 1-hexadecanoyl-sn-glycerol 3-phosphate O-acyltransferase (n-C16:0) (rxn08086), EC 2.3.1.51
   Palmitoyl-ACP + 1-hexadecanoyl-sn-glycerol 3-phosphate → ACP + 1,2-dihexadecanoyl-sn-glycerol 3-phosphate  (cytosol)

184. Lysophospholipase L1 (2-acylglycerophosphotidate, n-C16:0) (periplasm) (rxn08799), EC 3.1.1.5
   H2O + 1-hexadecanoyl-sn-glycerol 3-phosphate → H+ + Glycerol-3-phosphate + Palmitate  (cytosol)

185. glycerol-3-phosphate acyltransferase (C16:1) (rxn08550), EC 2.3.1.15
   Glycerol-3-phosphate + Hexadecenoyl-ACP → ACP + 1-hexadec-9-enoyl-sn-glycerol 3-phosphate  (cytosol)

186. 1-hexadec-7-enoyl-sn-glycerol 3-phosphate O-acyltransferase (n-C16:1) (rxn08087), EC 2.3.1.51
   Hexadecenoyl-ACP + 1-hexadec-9-enoyl-sn-glycerol 3-phosphate → ACP + 1,2-dihexadec-9-enoyl-sn-glycerol 3-phosphate  (cytosol)